Organism: Capsicum annuum
Source: MapMan bin assignment (PLAZA 5.0)

Genes assigned to this bin (100):
CAN.G10.16 CAN.G1001.24 CAN.G1013.2 CAN.G1029.3 CAN.G1034.51 CAN.G1058.30 CAN.G1058.34 CAN.G1080.7 CAN.G1085.7 CAN.G1091.4 CAN.G1134.21 CAN.G1175.16 CAN.G1217.10 CAN.G1231.24 CAN.G1238.11 CAN.G125.15 CAN.G128.54 CAN.G1289.6 CAN.G1381.1 CAN.G1389.28 CAN.G14.1 CAN.G1432.9 CAN.G1483.2 CAN.G1490.10 CAN.G1495.2
CAN.G1511.5 CAN.G1562.5 CAN.G159.18 CAN.G162.141 CAN.G170.110 CAN.G175.1 CAN.G1778.4 CAN.G179.41 CAN.G1808.6 CAN.G1872.1 CAN.G191.3 CAN.G193.20 CAN.G1982.4 CAN.G199.22 CAN.G201.25 CAN.G206.207 CAN.G206.210 CAN.G217.12 CAN.G222.169 CAN.G229.25 CAN.G282.106 CAN.G282.114 CAN.G282.115 CAN.G282.83 CAN.G282.98
CAN.G288.2 CAN.G311.22 CAN.G352.7 CAN.G358.122 CAN.G392.4 CAN.G394.112 CAN.G394.24 CAN.G394.25 CAN.G407.51 CAN.G420.4 CAN.G424.99 CAN.G433.5 CAN.G449.9 CAN.G458.9 CAN.G459.25 CAN.G473.146 CAN.G479.29 CAN.G525.6 CAN.G53.42 CAN.G532.39 CAN.G546.50 CAN.G546.51 CAN.G546.52 CAN.G606.20 CAN.G606.51
CAN.G61.22 CAN.G610.60 CAN.G610.61 CAN.G616.7 CAN.G62.39 CAN.G62.50 CAN.G631.11 CAN.G637.28 CAN.G65.84 CAN.G694.43 CAN.G724.9 CAN.G74.32 CAN.G755.1 CAN.G755.3 CAN.G809.71 CAN.G824.37 CAN.G825.38 CAN.G827.1 CAN.G853.10 CAN.G899.2 CAN.G900.2 CAN.G919.23 CAN.G92.29 CAN.G958.2 CAN.G960.17

MapMan bin: RNA biosynthesis > transcriptional regulation > transcription factor (C2H2-ZF)
Identifier: 15.5.15
Parent bin: RNA biosynthesis > transcriptional regulation
